Alpha-ribazole biosynthesis in Butyricimonas faecihominis

Class: Nucleoside biosynthesis. Proteins placed by automatic annotation (unreviewed entries).

Sub-pathway: alpha-ribazole from 5,6-dimethylbenzimidazole
Step 1 of 2: nicotinate-nucleotide--dimethylbenzimidazole phosphoribosyltransferase (EC 2.4.2.21). Genes: GGR14_003275 (A0A7W6HYR4)
  5,6-dimethylbenzimidazole + nicotinate beta-D-ribonucleotide = alpha-ribazole 5'-phosphate + nicotinate + H(+) [RHEA:11196]
